# Glycerophospholipid metabolism - Domibacillus sp. DTU_2020_1001157_1_SI_ALB_TIR_016
KEGG pathway dom00564
Organism: Domibacillus sp. DTU_2020_1001157_1_SI_ALB_TIR_016 (Prokaryotes > Bacteria > Bacilli > Domibacillus)
The steps and any description are KEGG's general ones. This genome's genes are matched to them by orthology.
Class: Metabolism > Lipid metabolism

[Reactions]
Phosphatidate => CDP-diacylglycerol. CTP + Phosphatidate <=> Diphosphate + CDP-diacylglycerol (R01799, EC 2.7.7.41). Catalysed by phosphatidate cytidylyltransferase: RRU94_19455.
1,2-Diacyl-sn-glycerol => Phosphatidate. ATP + 1,2-Diacyl-sn-glycerol <=> ADP + Phosphatidate (R02240, EC 2.7.1.107). Catalysed by diacylglycerol kinase (ATP): RRU94_20545, RRU94_22805.
sn-Glycero-3-phosphocholine => sn-Glycerol 3-phosphate + Choline. sn-Glycero-3-phosphocholine + H2O <=> Choline + sn-Glycerol 3-phosphate (R01030, EC 3.1.4.46). Catalysed by glycerophosphoryl diester phosphodiesterase: RRU94_01755, RRU94_20940, RRU94_24085.
sn-Glycerol 3-phosphate <=> Glycerone phosphate. sn-Glycerol 3-phosphate + NAD+ <=> Glycerone phosphate + NADH + H+ (R00842, EC 1.1.1.94). Catalysed by glycerol-3-phosphate dehydrogenase (NAD(P)+): RRU94_15075.
1-Acyl-sn-glycerol 3-phosphate => Phosphatidate. Phosphatidate + CoA <=> 1-Acyl-sn-glycerol 3-phosphate + Acyl-CoA (R02241, EC 2.3.1.51). Catalysed by 1-acyl-sn-glycerol-3-phosphate acyltransferase: RRU94_15055.
Glycerone phosphate => sn-Glycerol 1-phosphate. sn-Glycerol 1-phosphate + NAD+ <=> Glycerone phosphate + NADH + H+ (R05679, EC 1.1.1.261). Catalysed by glycerol-1-phosphate dehydrogenase [NAD(P)+]: RRU94_11695, RRU94_24535.
Glycerone phosphate => sn-Glycerol 1-phosphate. sn-Glycerol 1-phosphate + NADP+ <=> Glycerone phosphate + NADPH + H+ (R05680, EC 1.1.1.261). Catalysed by glycerol-1-phosphate dehydrogenase [NAD(P)+]: RRU94_11695, RRU94_24535.
sn-Glycerol 3-phosphate <=> Glycerone phosphate. sn-Glycerol 3-phosphate + NADP+ <=> Glycerone phosphate + NADPH + H+ (R00844, EC 1.1.1.94). Catalysed by glycerol-3-phosphate dehydrogenase (NAD(P)+): RRU94_15075.
sn-Glycerol 3-phosphate <=> Glycerone phosphate. sn-Glycerol 3-phosphate + FAD <=> Glycerone phosphate + FADH2 (R00848, EC 1.1.5.3). Catalysed by glycerol-3-phosphate dehydrogenase: RRU94_19195.
sn-Glycerol 3-phosphate => CDP-glycerol. CTP + sn-Glycerol 3-phosphate <=> Diphosphate + CDP-glycerol (R00856, EC 2.7.7.39). Catalysed by glycerol-3-phosphate cytidylyltransferase: tagD (RRU94_07445).
sn-Glycerol 3-phosphate => 1-Acyl-sn-glycerol 3-phosphate. Acyl phosphate + sn-Glycerol 3-phosphate <=> 1-Acyl-sn-glycerol 3-phosphate + Orthophosphate (R12241, EC 2.3.1.275). Catalysed by acyl phosphate:glycerol-3-phosphate acyltransferase: plsY (RRU94_17490).
sn-Glycero-3-phosphoethanolamine => Ethanolamine + sn-Glycerol 3-phosphate. sn-Glycero-3-phosphoethanolamine + H2O <=> Ethanolamine + sn-Glycerol 3-phosphate (R01470, EC 3.1.4.46). Catalysed by glycerophosphoryl diester phosphodiesterase: RRU94_01755, RRU94_20940, RRU94_24085.
CDP-diacylglycerol => Phosphatidylglycerophosphate. CDP-diacylglycerol + sn-Glycerol 3-phosphate <=> CMP + Phosphatidylglycerophosphate (R01801, EC 2.7.8.5). Catalysed by CDP-diacylglycerol---glycerol-3-phosphate 3-phosphatidyltransferase: pgsA (RRU94_19285).
Phosphatidylglycerol => Cardiolipin. 2 Phosphatidylglycerol <=> Cardiolipin + Glycerol (R07390, EC 2.7.8.-). Catalysed by cardiolipin synthase A/B: cls (RRU94_12370), cls (RRU94_23450).

[Other genes on the map]
RRU94_13015: alpha/beta hydrolase [K01048; EC 3.1.1.5]
